Organism: Gracilibacillus dipsosauri. Proteins placed by automatic annotation (unreviewed entries).

Member: 6-carboxytetrahydropterin synthase (EC 4.1.2.50). Genes: queD (DLJ74_02615, A0A317L200)
  7,8-dihydroneopterin 3'-triphosphate + H2O = 6-carboxy-5,6,7,8-tetrahydropterin + triphosphate + acetaldehyde + 2 H(+) [RHEA:27966]
Member: 7-carboxy-7-deazaguanine synthase (EC 4.3.99.3). Genes: queE (DLJ74_02610, A0A317L1V5)
  6-carboxy-5,6,7,8-tetrahydropterin + H(+) = 7-carboxy-7-carbaguanine + NH4(+) [RHEA:27974]
Member: 7-cyano-7-deazaguanine synthase (EC 6.3.4.20). Genes: queC (DLJ74_02475, A0A317L1T5)
  7-carboxy-7-carbaguanine + NH4(+) + 2 ATP = 7-cyano-7-carbaguanine + 2 AMP + 2 diphosphate + 2 H(+) [RHEA:27982]

Pathway: 7-cyano-7-deazaguanine biosynthesis (purine metabolism) in Gracilibacillus dipsosauri.
